Organism: Schrenkiella parvula
Source: MapMan bin assignment (PLAZA 5.0)

Genes assigned to this bin (11):
Sp1g34740, Sp2g12050, Sp2g22360, Sp3g06030, Sp4g04200, Sp5g35060, Sp7g16680, Sp7g23700, Sp7g23720, Sp7g29770, SpUn0092_0040

MapMan bin: Protein homeostasis > proteolysis > cysteine-type peptidase activities > C97-class peptidase (PPPDE)
Identifier: 19.4.1.7
Parent bin: Protein homeostasis > proteolysis > cysteine-type peptidase activities
